Organism: Actinomadura latina. Proteins placed by automatic annotation (unreviewed entries).

Member: phosphogluconate dehydratase (EC 4.2.1.12). Genes: edd (HGB48_12145, A0A846YVP6)
  6-phospho-D-gluconate = 2-dehydro-3-deoxy-6-phospho-D-gluconate + H2O [RHEA:17277]

Pathway: Entner-Doudoroff pathway (carbohydrate metabolism) in Actinomadura latina.
